One subsystem of EMBL GEMs Modestobacter marinus BC501, a genome-scale metabolic model of Modestobacter marinus BC501: 16 reactions and 18 genes.
The model file names no subsystems; reactions are grouped by the subsystem or pathway that their identifiers have in BiGG, VMH, KEGG or MetaCyc, so a group may be only a fragment of its pathway.

reaction | equation | compartment | EC | gene rule | PMID
Alkaline phosphatase  Dihydroneopterin | 2-Amino-4-hydroxy-6-(erythro-1,2,3-trihydroxypropyl)dihydropteridine triphosphate + 3 H2O -> Dihydroneopterin + 2 H+ + 3 Phosphate | cytosol | 3.1.3.1 | WP_014742192.1 | -
Folate reductase | NADPH + Folate -> 7,8-Dihydrofolate + NADP+ | cytosol | 1.5.1.3 | WP_014742301.1 | -
Glycolaldehyde dehydrogenase | Glycolaldehyde + H2O + NAD+ -> Glycolate + 2 H+ + NADH | cytosol | 1.2.1.21 | WP_014740876.1 or WP_014742743.1 | -
2-amino-4-hydroxy-6-hydroxymethyldihydropteridine diphosphokinase | ATP + 2 Amino 4 hydroxy 6 hydroxymethyl 7 8 dihydropteridine -> AMP + H+ + 2 Amino 4 hydroxy 6 hydroxymethyl 7 8 dihydropteridine diphosphate | cytosol | - | WP_014738793.1 | -
Dihydropteroate synthase | 4-Aminobenzoate + 2 Amino 4 hydroxy 6 hydroxymethyl 7 8 dihydropteridine diphosphate -> Dihydropteroate + Diphosphate | cytosol | 2.5.1.15 | WP_014738386.1 or WP_051144116.1 | -
Aminomethyltransferase | 5-Formyltetrahydrofolate + H+ -> H2O + 5,10-Methenyltetrahydrofolate | cytosol | 2.1.2.10 | WP_014741542.1 | -
Methenyltetrahydrofolate cyclohydrolase | H2O + 5,10-Methenyltetrahydrofolate <-> 10-Formyltetrahydrofolate + H+ | cytosol | 3.5.4.9 | WP_014740872.1 or WP_014742767.1 | -
Formyltetrahydrofolate deformylase | 10-Formyltetrahydrofolate + H2O -> Formate + H+ + 5,6,7,8-Tetrahydrofolate | cytosol | 3.5.1.10 | WP_014740874.1 or WP_014740904.1 | -
Glycine Cleavage System | Glycine + NAD+ + 5,6,7,8-Tetrahydrofolate -> CO2 + 5,10-Methylenetetrahydrofolate + NADH + Ammonium | cytosol | 2.1.2.10 | WP_014740692.1 | -
Methylenetetrahydrofolate dehydrogenase (NADP) | 5,10-Methylenetetrahydrofolate + NADP+ <-> 5,10-Methenyltetrahydrofolate + NADPH | cytosol | 1.5.1.5 | WP_014740872.1 or WP_014742767.1 | -
Tetrahydrofolate aminomethyltransferase | H2O + 5,10-Methenyltetrahydrofolate -> 5-Formyltetrahydrofolate + H+ | cytosol | 2.1.2.10 | WP_014743279.1 | -
5 formethyltetrahydrofolate cyclo ligase | 5-Formyltetrahydrofolate + ATP -> ADP + 5,10-Methenyltetrahydrofolate + Phosphate | cytosol | 6.3.3.2 | WP_014740844.1 | -
Methylenetetrahydrofolate dehydrogenase  NAD | 5,10-Methylenetetrahydrofolate + NAD+ -> 5,10-Methenyltetrahydrofolate + NADH | cytosol | 1.5.1.15 | WP_014740138.1 or WP_014742767.1 | -
5,10-methylenetetrahydrofolate reductase (NADH) | 2 H+ + 5,10-Methylenetetrahydrofolate + NADH -> 5-Methyltetrahydrofolate + NAD+ | cytosol | 1.5.1.20 | WP_014741493.1 | -
5,10-methylenetetrahydrofolate reductase (NADH) | H+ + 5,10-Methylenetetrahydrofolate + NADH -> 5-Methyltetrahydrofolate + NAD+ | cytosol | 1.5.1.20 | WP_014741493.1 | -
5 10 methylenetetrahydrofolatereductase  NADPH | 2 H+ + 5,10-Methylenetetrahydrofolate + NADPH -> 5-Methyltetrahydrofolate + NADP+ | cytosol | 1.5.1.20 | WP_014741493.1 or WP_041795033.1 | -

Subsystem: Folate Metabolism